Organism: Psychrobacter fozii. Proteins placed by automatic annotation (unreviewed entries).

Sub-pathway: glycine from L-serine
Step 1 of 1: glycine hydroxymethyltransferase (EC 2.1.2.1). Genes: glyA (DFP82_101128, A0A2V4VPE4)
  (6R)-5,10-methylene-5,6,7,8-tetrahydrofolate + glycine + H2O = (6S)-5,6,7,8-tetrahydrofolate + L-serine [RHEA:15481]

Pathway: glycine biosynthesis (amino-acid biosynthesis) in Psychrobacter fozii.
